Coenzyme A biosynthesis in Novosphingobium taihuense

Class: Cofactor biosynthesis. Proteins placed by automatic annotation (unreviewed entries).

Sub-pathway: CoA from (R)-pantothenate
Step 1 of 5: pantothenate kinase (EC 2.7.1.33). Genes: coaX (GGR37_000840, A0A7W7A8X4)
  (R)-pantothenate + ATP = (R)-4'-phosphopantothenate + ADP + H(+) [RHEA:16373]
Step 3 of 5: phosphopantothenoylcysteine decarboxylase (EC 4.1.1.36); phosphopantothenate--cysteine ligase (CTP) (EC 6.3.2.5). Genes: coaBC (GGR37_001102, A0A7W7ESZ2)
  N-[(R)-4-phosphopantothenoyl]-L-cysteine + H(+) = (R)-4'-phosphopantetheine + CO2 [RHEA:16793]
  (R)-4'-phosphopantothenate + L-cysteine + CTP = N-[(R)-4-phosphopantothenoyl]-L-cysteine + CMP + diphosphate + H(+) [RHEA:19397]
Step 4 of 5: pantetheine-phosphate adenylyltransferase (EC 2.7.7.3). Genes: coaD (GGR37_000874, A0A7W7A8Z8)
  (R)-4'-phosphopantetheine + ATP + H(+) = 3'-dephospho-CoA + diphosphate [RHEA:19801]
Step 5 of 5: dephospho-CoA kinase (EC 2.7.1.24). Genes: coaE (GGR37_002880, A0A7W7ACN9)
  3'-dephospho-CoA + ATP = ADP + CoA + H(+) [RHEA:18245]
